Heme synthesis in Klebsiella pneumoniae ERR2221368
Subsystem of AGORA2 Klebsiella pneumoniae ERR2221368, a genome-scale metabolic model of Klebsiella pneumoniae ERR2221368, version 2.01. It holds 9 reactions and 8 genes.
Reactions are grouped by the subsystem they have in other AGORA2 strains.

reaction | equation | compartment | EC | gene rule | PMID
FCLTc: Ferrochelatase, Cytosol | Fe2+ + Protoporphyrin → 2 H+ + Protoheme | cytoplasm | - | ERR2221368.contigs.RAST.CDS.1672 | -
HEMEOS: Heme O synthase | Farnesyl diphosphate + H2O + Protoheme → Heme O + Diphosphate | cytoplasm | 2.5.1.- | ERR2221368.contigs.RAST.CDS.1742 | -
G1SAT: glutamate-1-semialdehyde aminotransferase | L-Glutamate 1-semialdehyde ⇌ 5-Amino-4-oxopentanoate | cytoplasm | 5.4.3.8 | ERR2221368.contigs.RAST.CDS.2744 | -
PPBNGS: Porphobilinogen Synthase | 2 5-Amino-4-oxopentanoate → 2 H2O + H+ + Porphobilinogen | cytoplasm | 4.2.1.24 | ERR2221368.contigs.RAST.CDS.1818 | -
HMBS: Hydroxymethylbilane Synthase | H2O + 4 Porphobilinogen → Hydroxymethylbilane + 4 Ammonium | cytoplasm | 2.5.1.61, 4.3.1.8 | ERR2221368.contigs.RAST.CDS.395 | -
UPP3S: Uroporphyrinogen-Iii Synthase | Hydroxymethylbilane → H2O + Uroporphyrinogen III | cytoplasm | 4.2.1.75 | ERR2221368.contigs.RAST.CDS.394 | -
UPPDC1: Uroporphyrinogen Decarboxylase (Uroporphyrinogen Iii) | 4 H+ + Uroporphyrinogen III → 4 CO2 + Coproporphyrinogen III | cytoplasm | 4.1.1.37 | ERR2221368.contigs.RAST.CDS.3067 | -
CPPPGO: Coproporphyrinogen Oxidase (O2 Required) | Coproporphyrinogen III + 2 H+ + O2 → 2 CO2 + 2 H2O + Protoporphyrinogen IX | cytoplasm | 1.3.3.3 | ERR2221368.contigs.RAST.CDS.729 | -
UPPDC2b: uroporphyrinogen decarboxylase (uroporphyrinogen I) | UroporphyrinogenI + 4 H+ → 4 CO2 + Coproporphyrinogen I | cytoplasm | 4.1.1.37 | ERR2221368.contigs.RAST.CDS.3067 | -

Genes: ERR2221368.contigs.RAST.CDS.729, ERR2221368.contigs.RAST.CDS.1672, ERR2221368.contigs.RAST.CDS.2744, ERR2221368.contigs.RAST.CDS.1742, ERR2221368.contigs.RAST.CDS.395, ERR2221368.contigs.RAST.CDS.1818, ERR2221368.contigs.RAST.CDS.394, ERR2221368.contigs.RAST.CDS.3067